Organism: Pseudomonas spelaei. Proteins placed by automatic annotation (unreviewed entries).

Member: cysteine desulfurase (EC 2.8.1.7). Genes: iscS (GNF76_03160, A0A6I3W1F5)
  (sulfur carrier)-H + L-cysteine = (sulfur carrier)-SH + L-alanine [RHEA:43892]

Pathway: iron-sulfur cluster biosynthesis (cofactor biosynthesis) in Pseudomonas spelaei.
